# Vesicle trafficking > post-Golgi trafficking > vesicle tethering > Golgin-mediated tethering > golgin (GRIP)

Organism: Anthoceros agrestis
Source: MapMan bin assignment (PLAZA 5.0)

Genes assigned to this bin (1):
- AagrBONN_evm.TU.Sc2ySwM_344.163

Identifier: 22.3.4.10.1
Parent bin: Vesicle trafficking > post-Golgi trafficking > vesicle tethering > Golgin-mediated tethering
